Clusters of the STRING functional association network
Organism: Arabidopsis thaliana
Each line gives the genes, then the name.

AT3G48835, PAB6, EIF(ISO)4E, PAB4, EIF4E1, F13C5.110, EIF(ISO)4G2, EIF4A1, TIF4A-2, PAB2, EIF4G, EIF(ISO)4G1, EIF4E2, EIF4E3, TIF4A-3, RH52, F9E10.16, T10C21.30, Q9ZQG2_ARATH -> Eukaryotic translation initiation factor 4F complex, and poly(A) binding
CLV2, PLL1, WUS, CLV1, CLV3 -> Oogenesis, and Regulation of meristem structural organization
CDF4, WOX5, ACR4-2, CLE40, FEZ -> Regulation of stem cell population maintenance, and TNFR/NGFR cysteine-rich region
DOF5.3, CLE41, TDR, WOX14, LBD4, SERK2 -> Mixed, incl. Procambium histogenesis, and WUSCHEL-related homeobox 13-like
CLE12, RIC2, CLE4, CLE7, CLE5, CLE6 -> CLAVATA3/ESR (CLE)-related protein, and CRIB domain-containing protein RIC2/4
EIF(ISO)4E, EIF4E1, F13C5.110, EIF(ISO)4G2, EIF4A1, TIF4A-2, PAB2, EIF4G, EIF(ISO)4G1, EIF4E2, EIF4E3, TIF4A-3 -> Eukaryotic translation initiation factor 4F complex, and 2,3-cyclic-nucleotide 3-phosphodiesterase
B3H5G5_ARATH, B3H6L2_ARATH, ERL1, SBT5.1, MYB88, MDF20.10, SBT1.2, T2I1.200, EPFL6, EPFL4, F28I16.250, FAMA, BASL, POLAR, ERL2, SPCH, BRXL2, EPF2, EPF1, MLP2, NTF2B, GTL1, MJC20.17, IDD16, CNGC13, F5H8.4, XXT3, PUT5, CRSP, SCRM2, SCRM, EPFL5, MYB16, F16B3.27, MUTE, F1N19.6, T8P19.220, TMM, DEK3, EPFL9, EPFL2, F9L1.35 -> Mixed, incl. Stomatal complex morphogenesis, and DEK C terminal domain
ERL1, MYB88, MDF20.10, SBT1.2, EPFL6, EPFL4, F28I16.250, FAMA, BASL, POLAR, ERL2, SPCH, BRXL2, EPF2, EPF1, MLP2, NTF2B, GTL1, MJC20.17, IDD16, CNGC13, F5H8.4, XXT3, PUT5, SCRM2, SCRM, EPFL5, MYB16, F16B3.27, MUTE, F1N19.6, T8P19.220, TMM, DEK3, EPFL9, EPFL2, F9L1.35 -> Mixed, incl. Stomatal complex morphogenesis, and DEK C terminal domain
ERL1, MYB88, SBT1.2, EPFL6, EPFL4, FAMA, POLAR, ERL2, SPCH, EPF2, EPF1, MLP2, NTF2B, GTL1, IDD16, XXT3, SCRM2, SCRM, EPFL5, MUTE, TMM, EPFL9, EPFL2 -> Stomatal complex morphogenesis, and Regulation of stomatal complex development
ERL1, MYB88, EPFL6, EPFL4, FAMA, POLAR, ERL2, SPCH, EPF2, EPF1, IDD16, SCRM2, SCRM, MUTE, TMM, EPFL9, EPFL2 -> Stomatal complex morphogenesis, and Protein POLAR-like
ERL1, EPFL4, ERL2, SPCH, EPF2, EPF1, SCRM2, SCRM, MUTE, TMM, EPFL9 -> Stomatal complex morphogenesis
ERL1, SPCH, EPF1, SCRM2, TMM -> Mixed, incl. Regulation of antifungal innate immune response, and Response to low humidity
EIF(ISO)4E, EIF4E1, EIF(ISO)4G2, EIF4G, EIF(ISO)4G1, EIF4E3 -> Eukaryotic translation initiation factor 4F complex
MDF20.10, BASL, BRXL2, MJC20.17, CNGC13, F5H8.4, PUT5, MYB16, F16B3.27, F1N19.6, T8P19.220, DEK3 -> Mixed, incl. DEK C terminal domain, and Cuticle pattern formation
BASL, BRXL2, F16B3.27, F1N19.6, T8P19.220 -> Mixed, incl. Protein BREAKING OF ASYMMETRY IN THE STOMATAL LINEAGE, and Protein DEK
B3H5G5_ARATH, B3H6L2_ARATH, SBT5.1, T2I1.200, CRSP -> Tripeptidyl-peptidase activity, and Lipase, GDSL, active site
CEP9, XYN5, CEP6, B3H7F1_ARATH, F23E13.70, HSL2, RLK7, PIP2, T20D16.10, CEP15, CIF2, CCR2, AT14A, MZF16.9, CEP7, CEP8, CEP11, PBL11, KAPP, RLK5, PGL3, CEP5, Q1G3E7_ARATH, PIP1, IDL1, T1N24.105, CEP4, CEP14, CEP16, IDL4, IDL3, IDL5, IDL2, DOF4.7, ACD22.3, CIF1, Q8L634_ARATH, CEP1, IDA, Q8LCF5_ARATH, ADPG2, SERK1, EXPA1, CEPR2, T15P17.13, CEPR1, K9L2.20, AGD5, CEP13, F27K19_90, F26K9_250, F28L1.2, BGAL4, MAN4, T16O11.13, XTH1, EXPA17 -> Mixed, incl. Nitrate import, and Floral organ abscission
CEP9, CEP6, B3H7F1_ARATH, HSL2, RLK7, PIP2, T20D16.10, CEP15, CIF2, CEP7, CEP8, CEP11, PBL11, KAPP, RLK5, CEP5, Q1G3E7_ARATH, PIP1, IDL1, CEP4, CEP14, CEP16, IDL4, IDL3, IDL5, IDL2, ACD22.3, CIF1, Q8L634_ARATH, CEP1, IDA, Q8LCF5_ARATH, SERK1, CEPR2, T15P17.13, CEPR1, AGD5, CEP13, F27K19_90, F28L1.2 -> Mixed, incl. Nitrate import, and Floral organ abscission
CEP9, CEP6, HSL2, CEP15, CEP7, CEP8, CEP11, KAPP, RLK5, IDL1, CEP4, CEP14, IDL4, IDL3, IDL5, IDL2, ACD22.3, Q8L634_ARATH, IDA, SERK1, AGD5, CEP13, F27K19_90 -> Mixed, incl. Floral organ abscission, and C-terminally encoded peptide
CEP9, CEP6, CEP15, CEP7, CEP8, CEP11, CEP14, IDL4, IDL5, CEP13 -> C-terminally encoded peptide, and Precursor of CEP13/CEP14
CEP15, CEP7, CEP8, CEP14, CEP13 -> Precursor of CEP13/CEP14, and C-terminally encoded peptide
KAPP, RLK5, IDL1, IDL2, IDA, SERK1 -> Protein IDA-like, and Floral organ abscission
B3H7F1_ARATH, RLK7, PIP2, T20D16.10, CIF2, PBL11, Q1G3E7_ARATH, PIP1, CEP16, CIF1, Q8LCF5_ARATH, T15P17.13, F28L1.2 -> Mixed, incl. PIP2/PIPL1, and Protein Casparian strip integrity factor 1/2
B3H7F1_ARATH, T20D16.10, CIF2, CEP16, F28L1.2 -> PIP2/PIPL1, and Protein Casparian strip integrity factor 1/2
RLK7, PBL11, Q1G3E7_ARATH, PIP1, T15P17.13 -> Mixed, incl. Peptide receptor activity, and Regulation of root development
XYN5, F23E13.70, CCR2, AT14A, MZF16.9, PGL3, T1N24.105, DOF4.7, ADPG2, EXPA1, K9L2.20, F26K9_250, BGAL4, MAN4, T16O11.13, XTH1, EXPA17 -> Mixed, incl. Protein of unknown function DUF677, and Plant-type cell wall modification
XYN5, F23E13.70, CCR2, AT14A, MZF16.9, PGL3, T1N24.105, DOF4.7, ADPG2, K9L2.20, F26K9_250, EXPA17 -> Mixed, incl. Protein of unknown function DUF677, and Tumor necrosis factor receptor / nerve growth factor receptor repeats.
XYN5, MZF16.9, T1N24.105, K9L2.20, F26K9_250 -> Mixed, incl. Xylan degradation, and Protein of unknown function DUF677
EXPA1, BGAL4, MAN4, T16O11.13, XTH1 -> Mixed, incl. Transport of RCbl within the body, and Mannan endo-1,4-beta-mannosidase-like
T9I4.4, F12P19.1, PUB4, AHL10, dl3740c, F13C5.220, LCR71, Q0WRG4_ARATH, PBL7, PBL27, F23N20.20, GSTT2, SBT4.12, PCMP-H88, SBT4.4, GSTT3, SBT4.9, MTG13.3, MYC6.11, F24J1.27, F2I11.140, LTPG5, LRR-RLK-13, DTX33, PBL15, T10P12.6 -> Mostly uncharacterized, incl. Glutathione S-transferase T1/2/3, and Cucumisin-like catalytic domain
T9I4.4, F12P19.1, PUB4, F13C5.220, LCR71, PBL7, PBL27, F23N20.20, GSTT2, PCMP-H88, SBT4.4, GSTT3, SBT4.9, MTG13.3, MYC6.11, F2I11.140, LRR-RLK-13 -> Mostly uncharacterized, incl. Glutathione S-transferase T1/2/3, and Positive regulation of MAPK cascade
F12P19.1, LCR71, PBL7, GSTT2, SBT4.4, GSTT3, SBT4.9, MTG13.3 -> Mixed, incl. Glutathione S-transferase T1/2/3, and Positive regulation of brassinosteroid mediated signaling pathway
T9I4.4, F13C5.220, F23N20.20, PCMP-H88, F2I11.140 -> Mixed, incl. C-JID domain, and Malectin-like domain
AHL10, dl3740c, Q0WRG4_ARATH, DTX33, T10P12.6 -> Mixed, incl. Sphingomyelin synthase-like, and L10-interacting MYB domain-containing protein
AT3G53830, F5I14.26, AT1G16515, K19M13.11, B9DG55_ARATH, T6C23.9, MAPKKK16, K11J9.14, RALFL32, F17I5.150, T29E15.24, ZFP2, F13F21.34, DVL19, DVL10, DVL9, DVL6, RTFL21, F16F17.20, Q8GW60_ARATH, F4I10.40, RALFL33, AGP41, K9I9.5, Q941E9_ARATH, AGP21, T23K23.29, SDHAF2, MRG7.5, BHLH99, MDA7.16, T19L5.60, RALFL24, F11F12.9, MLN21.16, NAC101, F12E4.230, AGP20, T32N4.14, F22D22.4, F3A4.10, F24P17.14, KCS16, AtMYB55, LTP7 -> Mostly uncharacterized, incl. DVL, and Arabinogalactan peptide
F5I14.26, AT1G16515, K19M13.11, B9DG55_ARATH, RALFL32, F17I5.150, T29E15.24, ZFP2, F13F21.34, DVL19, DVL10, DVL9, DVL6, RTFL21, Q8GW60_ARATH, RALFL33, AGP41, K9I9.5, Q941E9_ARATH, AGP21, T23K23.29, SDHAF2, MRG7.5, BHLH99, T19L5.60, RALFL24, F11F12.9, MLN21.16, NAC101, F12E4.230, AGP20, T32N4.14, F22D22.4, F3A4.10, F24P17.14, AtMYB55, LTP7 -> Mostly uncharacterized, incl. DVL, and Arabinogalactan peptide
F5I14.26, AT1G16515, B9DG55_ARATH, RALFL32, F17I5.150, T29E15.24, ZFP2, DVL10, DVL9, DVL6, Q8GW60_ARATH, RALFL33, AGP41, K9I9.5, Q941E9_ARATH, AGP21, T23K23.29, SDHAF2, MRG7.5, BHLH99, RALFL24, F11F12.9, NAC101, F12E4.230, T32N4.14, F22D22.4, F3A4.10, AtMYB55, LTP7 -> Mostly uncharacterized, incl. Respiratory chain complex II assembly, and DVL
F5I14.26, AT1G16515, B9DG55_ARATH, RALFL32, F17I5.150, T29E15.24, ZFP2, DVL10, DVL9, DVL6, Q8GW60_ARATH, RALFL33, AGP41, Q941E9_ARATH, AGP21, T23K23.29, MRG7.5, BHLH99, RALFL24, F12E4.230, T32N4.14, F22D22.4, F3A4.10, LTP7 -> Mixed, incl. DVL, and Rapid ALkalinization Factor (RALF)
F5I14.26, AT1G16515, B9DG55_ARATH, RALFL32, F17I5.150, T29E15.24, DVL10, DVL9, DVL6, Q8GW60_ARATH, RALFL33, Q941E9_ARATH, T23K23.29, MRG7.5, RALFL24, F12E4.230, T32N4.14, F22D22.4, F3A4.10 -> Mixed, incl. DVL, and Rapid ALkalinization Factor (RALF)
AT1G16515, B9DG55_ARATH, F17I5.150, DVL10, DVL9, DVL6, Q8GW60_ARATH, Q941E9_ARATH, T23K23.29, RALFL24, F12E4.230, T32N4.14, F22D22.4 -> Mixed, incl. DVL, and Wound-induced protein
